Pathway: Oxidative phosphorylation - Salimicrobium sp. PL1-032A
KEGG pathway sapl00190
Organism: Salimicrobium sp. PL1-032A (Prokaryotes > Bacteria > Bacilli > Salimicrobium)
The steps and any description are KEGG's general ones. This genome's genes are matched to them by orthology.
Only part of this genome's gene assignments is listed here.
Class: Metabolism > Energy metabolism

Reactions:
Succinate + Quinone => Fumarate + Hydroquinone. Quinone + Succinate <=> Hydroquinone + Fumarate (R02164, EC 1.3.5.1). Catalysed by succinate dehydrogenase flavoprotein subunit: sdhA (U0355_05665); succinate dehydrogenase iron-sulfur subunit: sdhB (U0355_05670).

Other genes on the map:
atpB (U0355_03120): F-type H+-transporting ATPase subunit a [K02108]
atpE (U0355_03125): F-type H+-transporting ATPase subunit c [K02110]
atpA (U0355_03140): F-type H+/Na+-transporting ATPase subunit alpha [K02111; EC 7.1.2.2, 7.2.2.1]
atpD (U0355_03150): F-type H+/Na+-transporting ATPase subunit beta [K02112; EC 7.1.2.2, 7.2.2.1]
cyoE (U0355_08195): heme o synthase [K02257; EC 2.5.1.141]
ctaD (U0355_08185): cytochrome c oxidase subunit I [K02274; EC 7.1.1.9]
ctaF (U0355_08175): cytochrome c oxidase subunit IV [K02277; EC 7.1.1.9]
qoxA (U0355_10735): cytochrome aa3-600 menaquinol oxidase subunit II [K02826; EC 7.1.1.5]
qoxC (U0355_10745): cytochrome aa3-600 menaquinol oxidase subunit III [K02828; EC 7.1.1.5]
qoxD (U0355_10750): cytochrome aa3-600 menaquinol oxidase subunit IV [K02829; EC 7.1.1.5]

Modules complete in this genome:
Cytochrome c oxidase, prokaryotes (M00155)
F-type ATPase, prokaryotes and chloroplasts (M00157)
